7,8-dihydroneopterin triphosphate biosynthesis in Streptomyces cadmiisoli

Class: Cofactor biosynthesis. Proteins placed by automatic annotation (unreviewed entries).

Sub-pathway: 7,8-dihydroneopterin triphosphate from GTP
Step 1 of 1: GTP cyclohydrolase I (EC 3.5.4.16). Genes: folE (DN051_18165, A0A2Z4IZN4)
  GTP + H2O = 7,8-dihydroneopterin 3'-triphosphate + formate + H(+) [RHEA:17473]
